A KEGG organism pathway
Organism: Chelonia mydas (green sea turtle) (Eukaryotes > Animals > Reptiles > Testudines)
Genes are placed on KEGG's reference pathway by orthology. The organism may not use every step.

## Reactions
- beta-Carotene => Retinal. beta-Carotene + Oxygen <=> 2 Retinal (R00032, EC 1.13.11.63). Catalysed by beta-carotene 15,15'-dioxygenase: BCO1 (102929893).
- Retinal => Retinoate. Retinal + NAD+ + H2O <=> Retinoate + NADH + H+ (R02123, EC 1.2.1.36). Catalysed by retinal dehydrogenase: ALDH1A3 (102939103), ALDH1A2 (102943259), ALDH1A1 (102943361).
- Retinoate => all-trans-Retinoyl-beta-glucuronide. Retinoate + UDP-glucuronate <=> all-trans-Retinoyl-beta-glucuronide + UDP (R02902, EC 2.4.1.17). Catalysed by glucuronosyltransferase: 102936292, 102944299, 122462291.
- Retinoate => all-trans-18-Hydroxyretinoic acid. Retinoate + [Reduced NADPH---hemoprotein reductase] + Oxygen <=> all-trans-18-Hydroxyretinoic acid + [Oxidized NADPH---hemoprotein reductase] + H2O (R08390, EC 1.14.14.1, 1.14.14.-). Catalysed by cytochrome P450 family 2 subfamily C: 102931882; cytochrome P450 family 3 subfamily A: 102939531, 102943719, 119567199, 119567257; cytochrome P450 family 26 subfamily A: 102939037; cytochrome P450 family 26 subfamily B: 102946478; cytochrome P450 family 26 subfamily C: 102944483.
- Retinoate => all-trans-5,6-Epoxyretinoic acid. Retinoate + NADPH + H+ + Oxygen <=> all-trans-5,6-Epoxyretinoic acid + NADP+ + H2O (R08391, EC 1.14.14.1). Catalysed by cytochrome P450 family 3 subfamily A: 102939531, 102943719, 119567199, 119567257.
- Retinoate => all-trans-4-Hydroxyretinoic acid. Retinoate + [Reduced NADPH---hemoprotein reductase] + Oxygen <=> all-trans-4-Hydroxyretinoic acid + [Oxidized NADPH---hemoprotein reductase] + H2O (R08392, EC 1.14.14.1, 1.14.14.-). Catalysed by cytochrome P450 family 2 subfamily C: 102931882; cytochrome P450 family 2 subfamily W1: 102941965; cytochrome P450 family 3 subfamily A: 102939531, 102943719, 119567199, 119567257; cytochrome P450 family 26 subfamily A: 102939037; cytochrome P450 family 26 subfamily B: 102946478; cytochrome P450 family 26 subfamily C: 102944483.
- Retinal => Retinoate. Retinal + Oxygen + H2O <=> Retinoate + Hydrogen peroxide (R02125, EC 1.2.3.1). Catalysed by aldehyde oxidase: 102932261, 102932848.
- 11-cis-Retinal <=> 11-cis-Retinol. 11-cis-Retinol + NAD+ <=> 11-cis-Retinal + NADH + H+ (R03048, EC 1.1.1.315, 1.1.1.-). Catalysed by 11-cis-retinol dehydrogenase / 3alpha-hydroxysteroid dehydrogenase: RDH5 (119564299); retinol dehydrogenase 10: RDH10 (102942317), 102948124.
- 11-cis-Retinol => 11-cis-Retinyl palmitate. Palmitoyl-CoA + 11-cis-Retinol <=> CoA + 11-cis-Retinyl palmitate (R08381, EC 2.3.1.76). Catalysed by diacylglycerol O-acyltransferase 1: 102930647, DGAT1 (102932469).
- 11-cis-Retinol => 11-cis-Retinyl palmitate. Palmitoylphosphatidylcholine + 11-cis-Retinol <=> 11-cis-Retinyl palmitate + 2-Acyl-sn-glycero-3-phosphocholine (R08389, EC 2.3.1.135). Catalysed by phosphatidylcholine-retinol O-acyltransferase: LRAT (102938217).
- 11-cis-Retinal <=> 11-cis-Retinol. 11-cis-Retinol + NADP+ <=> 11-cis-Retinal + NADPH + H+ (R08380, EC 1.1.1.-). Catalysed by retinol dehydrogenase 10: RDH10, 102948124.
- 9-cis-Retinol <=> 9-cis-Retinal. 9-cis-Retinol + NAD+ <=> 9-cis-Retinal + NADH + H+ (R08382, EC 1.1.1.315). Catalysed by 11-cis-retinol dehydrogenase / 3alpha-hydroxysteroid dehydrogenase: RDH5.
- 9-cis-Retinal => 9-cis-Retinoic acid. 9-cis-Retinal + Oxygen + H2O <=> 9-cis-Retinoic acid + Hydrogen peroxide (R08384, EC 1.2.3.1). Catalysed by aldehyde oxidase: 102932261, 102932848.
- 9-cis-Retinal => 9-cis-Retinoic acid. 9-cis-Retinal + NAD+ + H2O <=> 9-cis-Retinoic acid + NADH + H+ (R08385, EC 1.2.1.36). Catalysed by retinal dehydrogenase: ALDH1A3, ALDH1A2, ALDH1A1.
- 9-cis-Retinol <=> 9-cis-Retinal. 9-cis-Retinol + NADP+ <=> 9-cis-Retinal + NADPH + H+ (R08383, EC 1.1.1.-). Catalysed by dehydrogenase/reductase SDR family member 4: 119567966; retinol dehydrogenase 12: 102934533.
- Retinol <=> Retinal. Retinol + NAD+ <=> Retinal + NADH + H+ (R02124, EC 1.1.1.1, 1.1.1.105). Catalysed by S-(hydroxymethyl)glutathione dehydrogenase / alcohol dehydrogenase: 102946787; retinol dehydrogenase / 3alpha-hydroxysteroid dehydrogenase: 102934689; retinol dehydrogenase 16: 102944769; 17beta-estradiol 17-dehydrogenase / all-trans-retinol dehydrogenase (NAD+) / 3alpha(17beta)-hydroxysteroid dehydrogenase (NAD+): 102944543; alcohol dehydrogenase 1/7: 102932219; alcohol dehydrogenase 4: 102947015; all-trans-retinol dehydrogenase (NAD+): 102933472, 102934983; dehydrogenase/reductase SDR family member 7C: DHRS7C (102947634).
- Retinol => Retinyl ester. Acyl-CoA + Retinol <=> CoA + Retinyl ester (R02366, EC 2.3.1.76). Catalysed by diacylglycerol O-acyltransferase 1: 102930647, DGAT1.
- Retinyl ester => Retinol. Retinyl palmitate + H2O <=> Retinol + Hexadecanoic acid (R02368, EC 3.1.1.-). Catalysed by patatin-like phospholipase domain-containing protein 4: PNPLA4 (102945552).
- Retinol <=> Retinyl palmitate. Palmitoyl-CoA + Retinol <=> CoA + Retinyl palmitate (R02367, EC 2.3.1.76). Catalysed by diacylglycerol O-acyltransferase 1: 102930647, DGAT1.
- Retinol => all-trans-13,14-Dihydroretinol. all-trans-13,14-Dihydroretinol + Acceptor <=> Retinol + Reduced acceptor (R07163, EC 1.3.99.23). Catalysed by all-trans-retinol 13,14-reductase: 102937353, RETSAT (102947614).
- Retinol <=> Retinal. Retinol + NADP+ <=> Retinal + NADPH + H+ (R08379, EC 1.1.1.300, 1.1.1.-). Catalysed by short-chain dehydrogenase/reductase 3: DHRS3 (102944040); dehydrogenase/reductase SDR family member 4: 119567966; retinol dehydrogenase 8: 102939470; retinol dehydrogenase 10: RDH10, 102948124; retinol dehydrogenase 12: 102934533.
- Retinol => Retinyl ester. Phosphatidylcholine + Retinol <=> 2-Acyl-sn-glycero-3-phosphocholine + Retinyl ester (R08387, EC 2.3.1.135). Catalysed by phosphatidylcholine-retinol O-acyltransferase: LRAT.
- Retinyl ester => 11-cis-Retinol. Retinyl ester + H2O <=> 11-cis-Retinol + Fatty acid (R08388, EC 3.1.1.64). Catalysed by retinoid isomerohydrolase / lutein isomerase: RPE65 (102935763).
- Retinol => all-trans-3,4-Didehydroretinol. Retinol + 2 Reduced adrenal ferredoxin + 2 H+ + Oxygen <=> all-trans-3,4-Didehydroretinol + 2 Oxidized adrenal ferredoxin + 2 H2O (R11952, EC 1.14.19.53). Catalysed by all-trans-retinol 3,4-desaturase: 102940478.

This pathway is Retinol metabolism - Chelonia mydas (green sea turtle).
KEGG pathway cmy00830
Class: Metabolism > Metabolism of cofactors and vitamins
